Organism: Halomonas halmophila. Proteins placed by automatic annotation (unreviewed entries).

Sub-pathway: L-histidine from 5-phospho-alpha-D-ribose 1-diphosphate
Step 1 of 9: ATP phosphoribosyltransferase (EC 2.4.2.17). Genes: hisG (HHA01_11470, A0A4Y4F3H9)
  1-(5-phospho-beta-D-ribosyl)-ATP + diphosphate = 5-phospho-alpha-D-ribose 1-diphosphate + ATP [RHEA:18473]
Step 2 of 9: phosphoribosyl-ATP diphosphatase (EC 3.6.1.31). Genes: hisE (HHA01_00380, A0A4Y4F1U1)
  1-(5-phospho-beta-D-ribosyl)-ATP + H2O = 1-(5-phospho-beta-D-ribosyl)-5'-AMP + diphosphate + H(+) [RHEA:22828]
Step 3 of 9: phosphoribosyl-AMP cyclohydrolase (EC 3.5.4.19); phosphoribosyl-ATP diphosphatase (EC 3.6.1.31). Genes: hisI (HHA01_14610, A0A4Y4F3R9)
  1-(5-phospho-beta-D-ribosyl)-5'-AMP + H2O = 1-(5-phospho-beta-D-ribosyl)-5-[(5-phospho-beta-D-ribosylamino)methylideneamino]imidazole-4-carboxamide [RHEA:20049]
  1-(5-phospho-beta-D-ribosyl)-ATP + H2O = 1-(5-phospho-beta-D-ribosyl)-5'-AMP + diphosphate + H(+) [RHEA:22828]
Step 4 of 9: 1-(5-phosphoribosyl)-5-[(5-phosphoribosylamino)methylideneamino]imidazole-4-carboxamide isomerase (EC 5.3.1.16). Genes: hisA (HHA01_23910, A0A4Y4F6C9)
  1-(5-phospho-beta-D-ribosyl)-5-[(5-phospho-beta-D-ribosylamino)methylideneamino]imidazole-4-carboxamide = 5-[(5-phospho-1-deoxy-D-ribulos-1-ylimino)methylamino]-1-(5-phospho-beta-D-ribosyl)imidazole-4-carboxamide [RHEA:15469]
Step 5 of 9: imidazole glycerol-phosphate synthase (EC 4.3.2.10). Genes: hisF1 (HHA01_23920, A0A4Y4F3X0)
  5-[(5-phospho-1-deoxy-D-ribulos-1-ylimino)methylamino]-1-(5-phospho-beta-D-ribosyl)imidazole-4-carboxamide + L-glutamine = D-erythro-1-(imidazol-4-yl)glycerol 3-phosphate + 5-amino-1-(5-phospho-beta-D-ribosyl)imidazole-4-carboxamide + L-glutamate + H(+) [RHEA:24793]
Step 5 of 9: imidazole glycerol-phosphate synthase (EC 4.3.2.10); glutaminase (EC 3.5.1.2). Genes: hisH1 (HHA01_23900, A0A4Y4F2A2)
  5-[(5-phospho-1-deoxy-D-ribulos-1-ylimino)methylamino]-1-(5-phospho-beta-D-ribosyl)imidazole-4-carboxamide + L-glutamine = D-erythro-1-(imidazol-4-yl)glycerol 3-phosphate + 5-amino-1-(5-phospho-beta-D-ribosyl)imidazole-4-carboxamide + L-glutamate + H(+) [RHEA:24793]
  L-glutamine + H2O = L-glutamate + NH4(+) [RHEA:15889]
Step 6 of 9: imidazoleglycerol-phosphate dehydratase (EC 4.2.1.19). Genes: hisB (HHA01_23890, A0A4Y4EZI1)
  D-erythro-1-(imidazol-4-yl)glycerol 3-phosphate = 3-(imidazol-4-yl)-2-oxopropyl phosphate + H2O [RHEA:11040]
Step 7 of 9: histidinol-phosphate transaminase (EC 2.6.1.9). Genes: hisC (HHA01_28150, A0A4Y4F9R9)
  L-histidinol phosphate + 2-oxoglutarate = 3-(imidazol-4-yl)-2-oxopropyl phosphate + L-glutamate [RHEA:23744]
Step 9 of 9: histidinol dehydrogenase (EC 1.1.1.23). Genes: hisD (HHA01_11480, A0A4Y4F4V9)
  L-histidinol + 2 NAD(+) + H2O = L-histidine + 2 NADH + 3 H(+) [RHEA:20641]

Not placed at a step:
Other members. Genes: hisZ (HHA01_04510, A0A4Y4F0W1)

Pathway: L-histidine biosynthesis (amino-acid biosynthesis) in Halomonas halmophila.
